EMBL GEMs Spirosoma endophyticum DSM 26130: Tyrosine metabolism
Organism: Spirosoma endophyticum DSM 26130
6 reactions and 4 genes.
The model file names no subsystems; reactions are grouped by the subsystem or pathway that their identifiers have in BiGG, VMH, KEGG or MetaCyc, so a group may be only a fragment of its pathway.

reaction | equation | compartment | EC | gene rule | PMID
34HPPOR: 4 Hydroxyphenylpyruvateoxygen oxidoreductase | 3-(4-Hydroxyphenyl)pyruvate + O2 → CO2 + Homogentisate | cytosol | 1.13.11.27 | WP_093826550.1 | -
HGNTOR: Homogentisateoxygen 1 2 oxidoreductase  decyclizing | O2 + Homogentisate → H+ + 4 Maleylacetoacetate | cytosol | 1.13.11.5 | WP_093826548.1 | -
MACACI: Maleylacetoacetate isomerase | 4 Maleylacetoacetate → 4 Fumarylacetoacetate | cytosol | 5.2.1.2 | - | -
FUMAC: Fumarylacetoacetase | H2O + 4 Fumarylacetoacetate → Acetoacetate + Fumarate + H+ | cytosol | 3.7.1.2 | WP_093826558.1 | -
4C2HM6SADH: 4 carboxy 2 hydroxymuconate 6 semialdehyde dehydrogenase | H2O + NAD+ + 2-Hydroxy-5-carboxymethylmuconate-Semialdehyde → 2 H+ + NADH + 5-Carboxymethyl-2-hydroxymuconate | cytosol | 1.2.1.60 | - | -
HHDDI: 2-hydroxyhepta-2,4-diene-1,7-dioate isomerase | 2-Hydroxyhepta-2-4-dienedioate ⇌ 2-Oxohept-3-ene-1,7-dioate | cytosol | - | WP_093827151.1 | -